Pathway: Basal transcription factors - Crassostrea virginica (eastern oyster)
KEGG pathway cvn03022
Organism: Crassostrea virginica (eastern oyster) (Eukaryotes > Animals > other Protostomes > Mollusks)
Genes are placed on KEGG's reference pathway by orthology. The organism may not use every step.
Class: Genetic Information Processing > Transcription

Genes
  111130231: transcription initiation factor IIA subunit 1-like [K03122]
  111111238: transcription initiation factor IIA subunit 2-like [K03123]
  111115325: transcription initiation factor IIA subunit 2-like [K03123]
  111115398: transcription initiation factor IIA subunit 2-like [K03123]
  111123665: transcription initiation factor IIB-like [K03124]
  111102169: TATA-box-binding protein 2-like [K03120]
  111109327: TATA-box-binding protein 2-like [K03120]
  111109365: TATA-box-binding protein 2-like [K03120]
  111109366: TATA-box-binding protein 2-like [K03120]
  111116433: TATA-box-binding protein 2-like [K03120]
  111118979: TATA-box-binding protein 2-like [K03120]
  111120182: TATA-binding protein 2-like [K03120]
  111120192: TATA-box-binding protein 2-like [K03120]
  111120193: TATA-box-binding protein 2-like [K03120]
  111120194: TATA-box-binding protein 2-like [K03120]
  111120195: TATA-box-binding protein 2-like [K03120]
  111120196: TATA-box-binding protein 2-like [K03120]
  111120830: TATA box-binding protein-like protein 1 [K03120]
  111120926: TATA box-binding protein-like protein 1 [K03120]
  111130101: TATA-box-binding protein-like [K03120]
  111132322: TATA-box-binding protein 2-like [K03120]
  111125214: transcription initiation factor TFIID subunit 1-like isoform X1 [K03125; EC 2.3.1.48, 2.7.11.1]
  111120511: LOW QUALITY PROTEIN: transcription initiation factor TFIID subunit 2-like [K03128]
  111101548: transcription initiation factor TFIID subunit 8-like [K14649]
  111134174: transcription initiation factor TFIID subunit 10-like isoform X1 [K03134]
  111135441: transcription initiation factor TFIID subunit 10-like isoform X1 [K03134]
  111126227: transcription initiation factor TFIID subunit 5-like [K03130]
  111136115: transcription initiation factor TFIID subunit 4-like [K03129]
  111103975: transcription initiation factor TFIID subunit 12-like [K03126]
  111128688: TAF6-like RNA polymerase II p300/CBP-associated factor-associated factor 65 kDa subunit 6L [K03131]
  111128991: TAF6-like RNA polymerase II p300/CBP-associated factor-associated factor 65 kDa subunit 6L [K03131]
  111137354: transcription initiation factor TFIID subunit 6-like [K03131]
  111133129: transcription initiation factor TFIID subunit 9B-like isoform X1 [K14535]
  111110592: transcription initiation factor TFIID subunit 11-like [K03135]
  111114843: transcription initiation factor TFIID subunit 11-like [K03135]
  111103421: transcription initiation factor TFIID subunit 13-like [K03127]
  111104584: transcription initiation factor TFIID subunit 13-like [K03127]
  111100932: LOW QUALITY PROTEIN: general transcription factor IIE subunit 1-like [K03136]
  111118413: transcription initiation factor IIE subunit beta-like [K03137]
  111119151: general transcription factor IIF subunit 1-like isoform X1 [K03138]
  111135800: general transcription factor IIF subunit 2-like [K03139; EC 5.6.2.-]
  111134971: general transcription factor IIH subunit 1-like [K03141]
  111132915: general transcription factor IIH subunit 2-like [K03142]
  111127293: general transcription factor IIH subunit 4-like [K03144]
  111101884: TFIIH basal transcription factor complex helicase XPB subunit-like isoform X1 [K10843; EC 5.6.2.4]
  111104805: TFIIH basal transcription factor complex helicase XPB subunit-like [K10843; EC 5.6.2.4]
  111131097: LOW QUALITY PROTEIN: TFIIH basal transcription factor complex helicase XPD subunit-like [K10844; EC 5.6.2.3]
  111131487: TFIIH basal transcription factor complex helicase XPD subunit-like [K10844; EC 5.6.2.3]
  111125401: cyclin-dependent kinase 7-like isoform X1 [K02202; EC 2.7.11.22, 2.7.11.23]
  111128470: CDK-activating kinase assembly factor MAT1-like [K10842]
  111111048: cyclin-H-like [K06634]
  111114853: cyclin-H-like isoform X1 [K06634]
